Triacylglycerol biosynthesis in Nocardia bhagyanarayanae

Class: Glycerolipid metabolism. Proteins placed by automatic annotation (unreviewed entries).

Member: diacylglycerol O-acyltransferase (EC 2.3.1.20). Genes: FB390_5930 (A0A543EW24), FB390_1302 (A0A543F789), FB390_1719 (A0A543F8F8), FB390_2551 (A0A543FAR1), FB390_3513 (A0A543FD74), FB390_4101 (A0A543FF80)
  an acyl-CoA + a 1,2-diacyl-sn-glycerol = a triacyl-sn-glycerol + CoA [RHEA:10868]
